AMP biosynthesis via de novo pathway in Eolophus roseicapilla

Class: Purine metabolism. Proteins placed by automatic annotation (unreviewed entries).

Sub-pathway: AMP from IMP
Step 1 of 2: adenylosuccinate synthase (EC 6.3.4.4). Genes: Adss (EOLROS_R12411, A0A851Y1N0)
  IMP + L-aspartate + GTP = N(6)-(1,2-dicarboxyethyl)-AMP + GDP + phosphate + 2 H(+) [RHEA:15753]
Step 2 of 2: adenylosuccinate lyase (EC 4.3.2.2). Genes: Adsl (EOLROS_R04043, A0A851XW29)
  (2S)-2-[5-amino-1-(5-phospho-beta-D-ribosyl)imidazole-4-carboxamido]succinate = 5-amino-1-(5-phospho-beta-D-ribosyl)imidazole-4-carboxamide + fumarate [RHEA:23920]
  N(6)-(1,2-dicarboxyethyl)-AMP = fumarate + AMP [RHEA:16853]
